Pathway: Purine metabolism - Tenacibaculum vairaonense
KEGG pathway tvai00230
Organism: Tenacibaculum vairaonense (Prokaryotes > Bacteria > Bacteroidota > Tenacibaculum)
Derived from the reference map by orthology, which does not show that the pathway is active here.
Only part of this genome's gene assignments is listed here.
Class: Metabolism > Nucleotide metabolism

De novo purine biosynthesis, PRPP + glutamine => IMP (module M00048, complete in this genome):
1) 5-Phospho-alpha-D-ribose 1-diphosphate + L-Glutamine => 5-Phosphoribosylamine. Reaction R01072.
2) 5-Phosphoribosylamine => 5'-Phosphoribosylglycinamide. Reaction R04144.
3) 5'-Phosphoribosylglycinamide => 5'-Phosphoribosyl-N-formylglycinamide. Reaction R04325 or R06974.
4) 5'-Phosphoribosyl-N-formylglycinamide => 2-(Formamido)-N1-(5'-phosphoribosyl)acetamidine. ATP + 5'-Phosphoribosyl-N-formylglycinamide + L-Glutamine + H2O <=> ADP + Orthophosphate + 2-(Formamido)-N1-(5'-phosphoribosyl)acetamidine + L-Glutamate (R04463, EC 6.3.5.3). Catalysed by phosphoribosylformylglycinamidine synthase: purL (T19A02B_0675).
5) 2-(Formamido)-N1-(5'-phosphoribosyl)acetamidine => Aminoimidazole ribotide. Reaction R04208.
6) Aminoimidazole ribotide => 5-Carboxyamino-1-(5-phospho-D-ribosyl)imidazole. ATP + Aminoimidazole ribotide + HCO3- <=> ADP + Orthophosphate + 5-Carboxyamino-1-(5-phospho-D-ribosyl)imidazole (R07404, EC 6.3.4.18). Catalysed by 5-(carboxyamino)imidazole ribonucleotide synthase: purK (T19A02B_1623).
7) 5-Carboxyamino-1-(5-phospho-D-ribosyl)imidazole <=> 1-(5-Phospho-D-ribosyl)-5-amino-4-imidazolecarboxylate. Reaction R07405.
8) 1-(5-Phospho-D-ribosyl)-5-amino-4-imidazolecarboxylate <=> 1-(5'-Phosphoribosyl)-5-amino-4-(N-succinocarboxamide)-imidazole. ATP + 1-(5-Phospho-D-ribosyl)-5-amino-4-imidazolecarboxylate + L-Aspartate <=> ADP + Orthophosphate + 1-(5'-Phosphoribosyl)-5-amino-4-(N-succinocarboxamide)-imidazole (R04591, EC 6.3.2.6). Catalysed by phosphoribosylaminoimidazole-succinocarboxamide synthase: purC (T19A02B_1569).
9) 1-(5'-Phosphoribosyl)-5-amino-4-(N-succinocarboxamide)-imidazole <=> 1-(5'-Phosphoribosyl)-5-amino-4-imidazolecarboxamide. 1-(5'-Phosphoribosyl)-5-amino-4-(N-succinocarboxamide)-imidazole <=> Fumarate + 1-(5'-Phosphoribosyl)-5-amino-4-imidazolecarboxamide (R04559, EC 4.3.2.2). Catalysed by adenylosuccinate lyase: purB (T19A02B_0824).
10) 1-(5'-Phosphoribosyl)-5-amino-4-imidazolecarboxamide => 1-(5'-Phosphoribosyl)-5-formamido-4-imidazolecarboxamide. 10-Formyltetrahydrofolate + 1-(5'-Phosphoribosyl)-5-amino-4-imidazolecarboxamide <=> Tetrahydrofolate + 1-(5'-Phosphoribosyl)-5-formamido-4-imidazolecarboxamide (R04560, EC 2.1.2.3). Catalysed by phosphoribosylaminoimidazolecarboxamide formyltransferase / IMP cyclohydrolase: purH (T19A02B_2476).
11) 1-(5'-Phosphoribosyl)-5-formamido-4-imidazolecarboxamide <=> IMP. IMP + H2O <=> 1-(5'-Phosphoribosyl)-5-formamido-4-imidazolecarboxamide (R01127, EC 3.5.4.10). Catalysed by phosphoribosylaminoimidazolecarboxamide formyltransferase / IMP cyclohydrolase: purH.

Adenine ribonucleotide biosynthesis, IMP => ADP,ATP (module M00049, complete in this genome):
1) IMP => N6-(1,2-Dicarboxyethyl)-AMP. GTP + IMP + L-Aspartate <=> GDP + Orthophosphate + N6-(1,2-Dicarboxyethyl)-AMP (R01135, EC 6.3.4.4). Catalysed by adenylosuccinate synthase: purA (T19A02B_1244).
2) N6-(1,2-Dicarboxyethyl)-AMP => AMP. N6-(1,2-Dicarboxyethyl)-AMP <=> Fumarate + AMP (R01083, EC 4.3.2.2). Catalysed by adenylosuccinate lyase: purB.
3) AMP <=> ADP. Reaction R00127 or R00333.
4) ADP <=> ATP. ATP + NDP <=> ADP + Nucleoside triphosphate (R00331, EC 2.7.4.6). Catalysed by nucleoside-diphosphate kinase: ndk (T19A02B_1544).

Guanine ribonucleotide biosynthesis, IMP => GDP,GTP (module M00050, partly present):
1) IMP => Xanthosine 5'-phosphate. Reaction R01130.
2) Xanthosine 5'-phosphate => GMP. ATP + Xanthosine 5'-phosphate + Ammonia <=> AMP + Diphosphate + GMP (R01230, EC 6.3.5.2). Catalysed by GMP synthase (glutamine-hydrolysing): guaA (T19A02B_2348). Alternatively: ATP + Xanthosine 5'-phosphate + L-Glutamine + H2O <=> AMP + Diphosphate + GMP + L-Glutamate (R01231, EC 6.3.5.2). Catalysed by GMP synthase (glutamine-hydrolysing): guaA.
3) GMP <=> GDP. Reaction R00332.
4) GDP <=> GTP. ATP + GDP <=> ADP + GTP (R00330, EC 2.7.4.6). Catalysed by nucleoside-diphosphate kinase: ndk.

Guanine ribonucleotide degradation, GMP => Urate (module M00959, partly present):
1) GMP => Guanosine. GMP + H2O <=> Guanosine + Orthophosphate (R01227, EC 3.1.3.5). Catalysed by 5'/3'-nucleotidase: surE (T19A02B_2511).
2) Guanosine <=> Guanine. Guanosine + Orthophosphate <=> Guanine + alpha-D-Ribose 1-phosphate (R02147, EC 2.4.2.1). Catalysed by purine-nucleoside phosphorylase: deoD (T19A02B_2159).
3) Guanine => Xanthine. Guanine + H2O <=> Xanthine + Ammonia (R01676, EC 3.5.4.3). Catalysed by guanine deaminase: guaD (T19A02B_1370).
4) Xanthine => Urate. Reaction R02103 or R02107.

Further reactions:
  IMP => Inosine. IMP + H2O <=> Inosine + Orthophosphate (R01126, EC 3.1.3.5). Catalysed by 5'/3'-nucleotidase: surE.
  AMP => Adenosine. AMP + H2O <=> Adenosine + Orthophosphate (R00183, EC 3.1.3.5). Catalysed by 5'/3'-nucleotidase: surE.
  Inosine <=> Hypoxanthine. Inosine + Orthophosphate <=> Hypoxanthine + alpha-D-Ribose 1-phosphate (R01863, EC 2.4.2.1). Catalysed by purine-nucleoside phosphorylase: deoD.
  Adenine => Hypoxanthine. Adenine + H2O <=> Hypoxanthine + Ammonia (R01244, EC 3.5.4.2). Catalysed by adenine deaminase: ade (T19A02B_3900).
  Adenine <=> Deoxyadenosine. Deoxyadenosine + Orthophosphate <=> Adenine + 2-Deoxy-D-ribose 1-phosphate (R02557, EC 2.4.2.1). Catalysed by purine-nucleoside phosphorylase: deoD.
  Deoxyadenosine => dAMP. ATP + Deoxyadenosine <=> ADP + dAMP (R02089, EC 2.7.1.76). Catalysed by deoxyadenosine/deoxycytidine kinase: dck (T19A02B_3867).
  dADP <=> dATP. ATP + dADP <=> ADP + dATP (R01137, EC 2.7.4.6). Catalysed by nucleoside-diphosphate kinase: ndk.
  dAMP <=> Deoxyadenosine. dAMP + H2O <=> Deoxyadenosine + Orthophosphate (R02088, EC 3.1.3.5). Catalysed by 5'/3'-nucleotidase: surE.
  Deoxyinosine <=> Hypoxanthine. Deoxyinosine + Orthophosphate <=> Hypoxanthine + 2-Deoxy-D-ribose 1-phosphate (R02748, EC 2.4.2.1). Catalysed by purine-nucleoside phosphorylase: deoD.
  Adenosine <=> Adenine. Adenosine + Orthophosphate <=> Adenine + alpha-D-Ribose 1-phosphate (R01561, EC 2.4.2.1). Catalysed by purine-nucleoside phosphorylase: deoD.
  Xanthosine 5'-phosphate => Xanthosine. Xanthosine 5'-phosphate + H2O <=> Xanthosine + Orthophosphate (R02719, EC 3.1.3.5). Catalysed by 5'/3'-nucleotidase: surE.
  Xanthosine <=> Xanthine. Xanthosine + Orthophosphate <=> Xanthine + alpha-D-Ribose 1-phosphate (R02297, EC 2.4.2.1). Catalysed by purine-nucleoside phosphorylase: deoD.
  dGDP <=> dGTP. ATP + dGDP <=> ADP + dGTP (R01857, EC 2.7.4.6). Catalysed by nucleoside-diphosphate kinase: ndk.
  dGMP <=> Deoxyguanosine. dGMP + H2O <=> Deoxyguanosine + Orthophosphate (R01968, EC 3.1.3.5). Catalysed by 5'/3'-nucleotidase: surE.
  N6-Succino-2-amino-2'-deoxyadenylate => dZMP. N6-Succino-2-amino-2'-deoxyadenylate <=> dZMP + Fumarate (R12851, EC 4.3.2.2). Catalysed by adenylosuccinate lyase: purB.
  dZDP => dZTP. dZDP + ATP <=> dZTP + ADP (R12853, EC 2.7.4.6). Catalysed by nucleoside-diphosphate kinase: ndk.
  Deoxyguanosine <=> Guanine. Deoxyguanosine + Orthophosphate <=> Guanine + 2-Deoxy-D-ribose 1-phosphate (R01969, EC 2.4.2.1). Catalysed by purine-nucleoside phosphorylase: deoD.
  IDP <=> ITP. ATP + IDP <=> ADP + ITP (R00722, EC 2.7.4.6). Catalysed by nucleoside-diphosphate kinase: ndk.
  alpha-D-Ribose 1-phosphate <=> D-Ribose 5-phosphate (R01057, EC 5.4.2.2). Catalysed by phosphoglucomutase: pgcA (T19A02B_1071).
  dIDP <=> dITP. ATP + dIDP <=> ADP + dITP (R03530, EC 2.7.4.6). Catalysed by nucleoside-diphosphate kinase: ndk.
  3'-AMP => Adenosine. 3'-AMP + H2O <=> Adenosine + Orthophosphate (R01562, EC 3.1.3.6). Catalysed by 5'/3'-nucleotidase: surE.
  Guanosine 3'-phosphate => Guanosine. Guanosine 3'-phosphate + H2O <=> Guanosine + Orthophosphate (R02148, EC 3.1.3.6). Catalysed by 5'/3'-nucleotidase: surE.
  Sulfate => Adenylyl sulfate. ATP + Sulfate <=> Diphosphate + Adenylyl sulfate (R00529, EC 2.7.7.4). Catalysed by sulfate adenylyltransferase subunit 1: cysN (T19A02B_0064); sulfate adenylyltransferase subunit 2: cysD (T19A02B_0063).

Modules complete in this genome:
  De novo purine biosynthesis, PRPP + glutamine => IMP (M00048)
  Adenine ribonucleotide biosynthesis, IMP => ADP,ATP (M00049)
